L-arginine biosynthesis in Sphingomonas mucosissima

Class: Amino-acid biosynthesis. Proteins placed by automatic annotation (unreviewed entries).

Sub-pathway: N(2)-acetyl-L-ornithine from L-glutamate
Step 1 of 4: amino-acid N-acetyltransferase (EC 2.3.1.1); glutamate N-acetyltransferase (EC 2.3.1.35). Genes: argJ (SPMU_10250, A0A245ZSH2)
  L-glutamate + acetyl-CoA = N-acetyl-L-glutamate + CoA + H(+) [RHEA:24292]
  N(2)-acetyl-L-ornithine + L-glutamate = N-acetyl-L-glutamate + L-ornithine [RHEA:15349]
Step 2 of 4: acetylglutamate kinase (EC 2.7.2.8). Genes: argB (SPMU_17920, A0A245ZM40)
  N-acetyl-L-glutamate + ATP = N-acetyl-L-glutamyl 5-phosphate + ADP [RHEA:14629]
Step 3 of 4: N-acetyl-gamma-glutamyl-phosphate reductase (EC 1.2.1.38). Genes: argC (SPMU_28130, A0A245ZFM9)
  N-acetyl-L-glutamate 5-semialdehyde + phosphate + NADP(+) = N-acetyl-L-glutamyl 5-phosphate + NADPH + H(+) [RHEA:21588]
Step 4 of 4: acetylornithine transaminase (EC 2.6.1.11). Genes: argD (SPMU_08710, A0A245ZS23)
  N(2)-acetyl-L-ornithine + 2-oxoglutarate = N-acetyl-L-glutamate 5-semialdehyde + L-glutamate [RHEA:18049]

Sub-pathway: carbamoyl phosphate from bicarbonate
Step 1 of 1: carbamoyl-phosphate synthase (glutamine-hydrolyzing) (EC 6.3.5.5). Genes: carA (SPMU_04350, A0A245ZQU6)
  hydrogencarbonate + L-glutamine + 2 ATP + H2O = carbamoyl phosphate + L-glutamate + 2 ADP + phosphate + 2 H(+) [RHEA:18633]
  L-glutamine + H2O = L-glutamate + NH4(+) [RHEA:15889]
Step 1 of 1: carbamoyl-phosphate synthase (glutamine-hydrolyzing) (EC 6.3.5.5); carbamoyl-phosphate synthase (ammonia) (EC 6.3.4.16). Genes: carB (SPMU_04370, A0A245ZQV8)
  hydrogencarbonate + L-glutamine + 2 ATP + H2O = carbamoyl phosphate + L-glutamate + 2 ADP + phosphate + 2 H(+) [RHEA:18633]
  hydrogencarbonate + NH4(+) + 2 ATP = carbamoyl phosphate + 2 ADP + phosphate + 2 H(+) [RHEA:18029]

Sub-pathway: L-arginine from L-ornithine and carbamoyl phosphate
Step 2 of 3: argininosuccinate synthase (EC 6.3.4.5). Genes: argG (SPMU_05250, A0A245ZR35)
  L-citrulline + L-aspartate + ATP = 2-(N(omega)-L-arginino)succinate + AMP + diphosphate + H(+) [RHEA:10932]
Step 3 of 3: argininosuccinate lyase (EC 4.3.2.1). Genes: argH1 (SPMU_17380, A0A245ZLX0)
  2-(N(omega)-L-arginino)succinate = fumarate + L-arginine [RHEA:24020]
